EMBL GEMs Lutibacter maritimus DSM 24450: Lysine metabolism
Organism: Lutibacter maritimus DSM 24450
16 reactions and 7 genes.
The model file names no subsystems; reactions are grouped by the subsystem or pathway that their identifiers have in BiGG, VMH, KEGG or MetaCyc, so a group may be only a fragment of its pathway.

1. Lysine oxygenase, EC 1.13.12.2
   L-Lysine + O2 => CO2 + H+ + H2O + 5-Aminopentanamide  (cytosol)

2. APENTAMAH, EC 3.5.1.30
   H2O + 5-Aminopentanamide => 5-Aminopentanoate + Ammonia  (cytosol)
   Genes: WP_090224016.1

3. 5-aminopentanoate:2-oxoglutarate aminotransferase, EC 2.6.1.48
   2-Oxoglutarate + 5-Aminopentanoate <=> L-Glutamate + 5-Oxopentanoate  (cytosol)

4. 2 aminoadipate transaminase, EC 2.6.1.39
   L-Glutamate + 2 Oxoadipate <=> 2-Oxoglutarate + L 2 Aminoadipate  (cytosol)

5. D Lysine2 oxoglutarate aminotransferase
   2-Oxoglutarate + D-Lysine <=> D-Glutamate + 6-Amino-2-oxohexanoate  (cytosol)

6. PPD2CSPp spontaneous cyclization reaction
   6-Amino-2-oxohexanoate <=> H2O + Delta1-Piperideine-2-carboxylate  (cytosol)

7. L PipecolateNADP 2 oxidoreductase, EC 1.5.1.21
   H+ + NADPH + Delta1-Piperideine-2-carboxylate => NADP+ + L-Pipecolate  (cytosol)

8. L Pipecolateoxygen 1 6 oxidoreductase, EC 1.5.3.7
   O2 + L-Pipecolate => H+ + Hydrogen peroxide + 2,3,4,5-Tetrahydropyridine-2-carboxylate  (cytosol)

9. AAPSAS, EC 1.2.1.31, 1.4.1.18
   H+ + H2O + 2,3,4,5-Tetrahydropyridine-2-carboxylate <=> L 2 Aminoadipate 6 semialdehyde  (cytosol)

10. L-aminoadipate-semialdehyde dehydrogenase (NADH), EC 1.2.1.31
   H2O + NAD+ + L 2 Aminoadipate 6 semialdehyde => 2 H+ + NADH + L 2 Aminoadipate  (cytosol)
   Genes: WP_090224037.1

11. Glutarate-semialdehyde:NAD+ oxidoreductase, EC 1.2.1.20
   H2O + NAD+ + 5-Oxopentanoate => 2 H+ + NADH + Glutarate  (cytosol)
   Genes: WP_090223532.1

12. Glutaryl-CoA synthetase, EC 6.2.1.6
   ATP + CoA + Glutarate => ADP + Phosphate + Glutaryl-CoA  (cytosol)
   Genes: WP_090223004.1

13. Glutaryl-CoA dehydrogenase (citosol), EC 1.3.99.7
   FAD + H+ + Glutaryl-CoA => Crotonoyl-CoA + CO2 + FADH2  (cytosol)
   Genes: WP_090223672.1

14. Lysine racemase, EC 5.1.1.9
   L-Lysine <=> D-Lysine  (cytosol)

15. 2 Oxoadipatelipoamde 2 oxidoreductase decarboxylating and acceptor succinylating, EC 1.2.4.2
   H+ + 2 Oxoadipate + Lipoamide => CO2 + S-Glutaryldihydrolipoamide  (cytosol)
   Genes: WP_090227011.1

16. Glutaryl CoAdihydrolipoamide S succinyltransferase, EC 2.3.1.61
   CoA + S-Glutaryldihydrolipoamide => Dihydrolipoamide + Glutaryl-CoA  (cytosol)
   Genes: WP_090227008.1

Genes: WP_090224037.1, WP_090224016.1, WP_090223004.1, WP_090227008.1, WP_090223672.1, WP_090227011.1, WP_090223532.1